Pathway: Carbon fixation pathways in prokaryotes - Caminibacter pacificus
KEGG pathway cpaf00720
Organism: Caminibacter pacificus (Prokaryotes > Bacteria > Campylobacterota > Caminibacter)
Derived from the reference map by orthology, which does not show that the pathway is active here.
Class: Metabolism > Energy metabolism

Carbon fixation is an important pathway for autotrophs living in various environments. Plants and cyanobacteria fix CO2 as organic compounds using solar energy mainly by the reductive pentose phosphate cycle (also called Calvin cycle, Calvin-Benson cycle, or Calvin-Benson-Bassham cycle). There are, at least, five additional carbon fixation pathways known to exist in autotrophic bacteria and archaea, which differ in reducing compounds, energy source, and oxygen sensitivity of enzymes. (i) The reductive citric acid cycle (Arnon-Buchanan cycle) is found in microaerophiles and anaerobes, such as green sulfur bacteria. In one complete turn of this cycle, four molecules of CO2 are fixed by the enzymes that are sensitive to oxygen, resulting in the production of one molecule of oxaloacetate, which is itself an intermediate of the cycle. (ii) The reductive acetyl-CoA pathway (Wood-Ljungdahl pathway) is found in strictly anaerobic bacteria and archaea (Proteobacteria, Planctomycetes, Spirochaetes, and Euryarchaeota), some of which are methane-forming. A bifunctional enzyme, carbon monoxide dehydrogenase/acetyl-CoA synthase, catalyzes the reactions from CO2 to CO and from CO2 to a methyl group, and then to generate acetyl-CoA. (iii) The 3-hydroxypropionate bicycle is found in some green non-sulphur bacteria of the family Chloroflexaceae. In one complete turn of this bicycle, three molecules of bicarbonate are converted into one molecule of pyruvate. In addition, this bicycle provides the secondary benefit of useful intermediates for biosynthesis: acetyl-CoA, glyoxylate, and succinyl-CoA. (iv) The hydroxypropionate-hydroxybutyrate cycle is found in aerobic Crenarchaeota, Acidianus, Metallosphaera, and Sulfolobales. Some of the intermediates and the carboxylation reactions are the same as in the 3-hydroxypropionate bicycle. One complete turn of this cycle generates two molecules of acetyl-CoA, one of which is reutilized in the the cycle and the other is removed for cell material biosynthesis. (v) The dicarboxylate-hydroxybutyrate cycle was named after its intermediates: succinate (a kind of dicarboxylate) and hydroxybutyrate. This cycle has been found only in Ignicoccus hospitals, a strictly anaerobic hyperthermophilic archaea. Recent genome study suggests that this cycle may exist in Desulfurococcales (to which Ignicoccus belongs) and Thermoproteales (a taxon close to the origin of archaea). The first half of the cycle, from acetyl-CoA to succinate-CoA, corresponds to the reductive citric acid cycle and the latter half of the cycle, from succinate-CoA to two molecules of acetyl-CoA, corresponds to the hydroxypropionate-hydroxybutyrate cycle.

## Reductive citrate cycle (Arnon-Buchanan cycle) (module M00173, partly present)
1) Acetyl-CoA => Pyruvate. 2 Reduced ferredoxin + Acetyl-CoA + CO2 + 2 H+ <=> 2 Oxidized ferredoxin + Pyruvate + CoA (R01196, EC 1.2.7.1, 1.2.7.11). Catalysed by pyruvate ferredoxin oxidoreductase alpha subunit: C6V80_01470; pyruvate ferredoxin oxidoreductase beta subunit: C6V80_01475; pyruvate ferredoxin oxidoreductase delta subunit: C6V80_01465; pyruvate ferredoxin oxidoreductase gamma subunit: C6V80_01460; 2-oxoglutarate/2-oxoacid ferredoxin oxidoreductase subunit alpha: C6V80_04235; 2-oxoglutarate/2-oxoacid ferredoxin oxidoreductase subunit beta: C6V80_04240.
2) Pyruvate => Phosphoenolpyruvate. ATP + Pyruvate + H2O <=> AMP + Phosphoenolpyruvate + Orthophosphate (R00199, EC 2.7.9.2). Catalysed by pyruvate, water dikinase: ppsA (C6V80_04540).
3) Phosphoenolpyruvate => Oxaloacetate. Reaction R00345. No gene is listed for this step.
4) Oxaloacetate => (S)-Malate. (S)-Malate + NAD+ <=> Oxaloacetate + NADH + H+ (R00342, EC 1.1.1.37). Catalysed by malate dehydrogenase: mdh (C6V80_04205).
5) (S)-Malate <=> Fumarate. (S)-Malate <=> Fumarate + H2O (R01082, EC 4.2.1.2). Catalysed by fumarate hydratase subunit alpha: C6V80_04210; fumarate hydratase subunit beta: C6V80_04215.
6) Fumarate <=> Succinate. Quinone + Succinate <=> Hydroquinone + Fumarate (R02164, EC 1.3.5.1). Catalysed by succinate dehydrogenase flavoprotein subunit: C6V80_03035, C6V80_06030; succinate dehydrogenase iron-sulfur subunit: C6V80_03060, sdhB (C6V80_06025); succinate dehydrogenase cytochrome b subunit: C6V80_03050, C6V80_06020.
7) Succinate => Succinyl-CoA. ATP + Succinate + CoA <=> ADP + Orthophosphate + Succinyl-CoA (R00405, EC 6.2.1.5). Catalysed by succinyl-CoA synthetase alpha subunit: sucD (C6V80_04225); succinyl-CoA synthetase beta subunit: sucC (C6V80_04220).
8) Succinyl-CoA => 2-Oxoglutarate. 2 Reduced ferredoxin + Succinyl-CoA + CO2 + 2 H+ <=> 2 Oxidized ferredoxin + 2-Oxoglutarate + CoA (R01197, EC 1.2.7.11, 1.2.7.3). Catalysed by 2-oxoglutarate/2-oxoacid ferredoxin oxidoreductase subunit alpha: C6V80_04235; 2-oxoglutarate/2-oxoacid ferredoxin oxidoreductase subunit beta: C6V80_04240; 2-oxoglutarate ferredoxin oxidoreductase subunit delta: C6V80_04230; 2-oxoglutarate ferredoxin oxidoreductase subunit gamma: oorC (C6V80_04245).
9) 2-Oxoglutarate => Isocitrate. Isocitrate + NADP+ <=> 2-Oxoglutarate + CO2 + NADPH + H+ (R00267, EC 1.1.1.42). Catalysed by isocitrate dehydrogenase: C6V80_04200.
10) Isocitrate => cis-Aconitate. Isocitrate <=> cis-Aconitate + H2O (R01900, EC 4.2.1.3). Catalysed by aconitate hydratase 2 / 2-methylisocitrate dehydratase: acnB (C6V80_00790).
11) cis-Aconitate => Citrate. Citrate <=> cis-Aconitate + H2O (R01325, EC 4.2.1.3). Catalysed by aconitate hydratase 2 / 2-methylisocitrate dehydratase: acnB.
12) Citrate => (3S)-Citryl-CoA. Reaction R01322. No gene is listed for this step.
13) (3S)-Citryl-CoA => Oxaloacetate + Acetyl-CoA. Reaction R00354. No gene is listed for this step.
- Alternative to steps 12-13: Citrate => Acetyl-CoA. ATP + Citrate + CoA <=> ADP + Orthophosphate + Acetyl-CoA + Oxaloacetate (R00352, EC 2.3.3.8). Catalysed by ATP-citrate lyase alpha-subunit: C6V80_03395; ATP-citrate lyase beta-subunit: C6V80_03390.

## Further reactions
- Acetyl-CoA => Malonyl-CoA. ATP + Acetyl-CoA + HCO3- <=> ADP + Orthophosphate + Malonyl-CoA (R00742, EC 6.4.1.2). Catalysed by acetyl-CoA carboxylase, biotin carboxylase subunit: C6V80_00230; acetyl-CoA carboxylase carboxyl transferase subunit alpha: accA (C6V80_02460); acetyl-CoA carboxylase carboxyl transferase subunit beta: accD (C6V80_00200); acetyl-CoA carboxylase biotin carboxyl carrier protein: accB (C6V80_00225).
- 10-Formyltetrahydrofolate => 5,10-Methenyltetrahydrofolate. 5,10-Methenyltetrahydrofolate + H2O <=> 10-Formyltetrahydrofolate + H+ (R01655, EC 3.5.4.9). Catalysed by methylenetetrahydrofolate dehydrogenase (NADP+) / methenyltetrahydrofolate cyclohydrolase: folD (C6V80_02775).
- 5,10-Methenyltetrahydrofolate => 5,10-Methylenetetrahydrofolate. 5,10-Methylenetetrahydrofolate + NADP+ <=> 5,10-Methenyltetrahydrofolate + NADPH (R01220, EC 1.5.1.5). Catalysed by methylenetetrahydrofolate dehydrogenase (NADP+) / methenyltetrahydrofolate cyclohydrolase: folD.
- Acetate => Acetyl-CoA. ATP + Acetate + CoA <=> AMP + Diphosphate + Acetyl-CoA (R00235, EC 6.2.1.1). Catalysed by acetyl-CoA synthetase: acs (C6V80_04880).
